Organism: Psilocybe cyanescens. Proteins placed by automatic annotation (unreviewed entries).

Other members. Genes: CVT25_006984 (A0A409WY91)

Pathway: L-phenylalanine degradation (amino-acid degradation) in Psilocybe cyanescens.
